Organism: Pan troglodytes

Ligands in cell-cell communication lists:
1. APLP1: listed by ConnectomeDB2025; inferred from the human pair; PMID 34958801
2. APLP2: listed by ConnectomeDB2025; inferred from the human pair; PMID 34958801
3. APP (Amyloid-beta precursor protein): listed by ConnectomeDB2025; inferred from the human pair; PMID 34958801
4. PTPRG: listed by ConnectomeDB2025; inferred from the human pair; PMID 20133774

Receptor: CNTN5